EMBL GEMs Aeromonas fluvialis LMG 24681: genome-scale metabolic model of Aeromonas fluvialis LMG 24681
Built automatically with CarveMe from the RefSeq genome (Machado et al. 2018, PMID 30192979).

The model has 2224 reactions, 1475 metabolites and 979 genes. Metabolites by compartment: cytosol 853, periplasm 353, extracellular space 269.
The model file names no subsystems; reactions are grouped by the subsystem or pathway that their identifiers have in BiGG, VMH, KEGG or MetaCyc, so a group may be only a fragment of its pathway.

Subsystems (reactions, genes):
- Exchange and demand reactions: 266, 0
- Transport, Inner Membrane: 219, 128
- Transport, Outer Membrane Porin: 213, 12
- Glycerophospholipid metabolism: 211, 22
- Cofactor and Prosthetic Group Biosynthesis: 156, 151
- Nucleotide Salvage Pathway: 126, 73
- Cell Envelope Biosynthesis: 121, 46
- Alternate Carbon Metabolism: 93, 80
- Transport: 87, 88
- Membrane Lipid Metabolism: 58, 32
- Transport, extracellular: 49, 39
- Inorganic Ion Transport and Metabolism: 46, 41
- Transport, Outer Membrane: 41, 14
- Lipopolysaccharide Biosynthesis / Recycling: 38, 35
- Arginine and proline metabolism: 34, 32
- Oxidative Phosphorylation: 33, 45
- Murein Recycling: 28, 29
- Purine and Pyrimidine Biosynthesis: 25, 25
- Tyrosine, Tryptophan, and Phenylalanine Metabolism: 24, 21
- Glycolysis / Gluconeogenesis: 22, 33
- Valine, leucine, and isoleucine metabolism: 19, 17
- Methionine Metabolism: 18, 17
- Reactions with no subsystem: 18, 15
- Histidine metabolism: 15, 14
- Threonine and Lysine Metabolism: 15, 21
- Nitrogen metabolism: 14, 16
- Murein Biosynthesis: 13, 9
- Citric Acid Cycle: 13, 18
- Cysteine Metabolism: 13, 23
- Pyruvate metabolism: 12, 14
- Folate Metabolism: 12, 12
- Glycine and Serine Metabolism: 11, 16
- Alanine and Aspartate Metabolism: 10, 11
- Pentose phosphate pathway: 9, 8
- Lysine metabolism: 8, 5
- Anaplerotic Reactions: 7, 9
- Carbohydrates and related molecules: 6, 2
- Fatty Acid Metabolism: 6, 5
- Aromatic Compound degradation: 5, 0
- Glutamate metabolism: 5, 9
- NAD Metabolism: 5, 2
- Aromatic Compounds Degradation, B Ketoadipate pathway: 4, 1
- Lipids: 4, 1
- Amino Acid Metabolism: 4, 4
- Methylglyoxal Metabolism: 4, 6
- Galactose metabolism: 3, 1
- Sulfur metabolism: 3, 3
- Central Metabolism: 3, 3
- Glycine, serine, alanine, and threonine metabolism: 3, 3
- Putative Transporters: 3, 2
- Fatty Acid Degradation: 2, 2
- Amino acids and related molecules: 2, 2
- TCA cycle: 2, 1
- Glycerolipid metabolism: 2, 2
- ATP-driven transport: 2, 9
- Nucleotides: 2, 1
- Riboflavin metabolism: 2, 2
- Phosphate and sulfur: 2, 1
- Glyoxylate and dicarboxylate metabolism: 2, 1
- Biomass and maintenance functions: 2, 4
- Respiration: 2, 2
- Pentose and glucuronate interconversions: 2, 1
- Urea cycle and metabolism of amino groups: 1, 1
- Vitamins and Cofactor Biosynthesis: 1, 1
- Thiamine metabolism: 1, 0
- Purine metabolism (De novo): 1, 2
- IMP Biosynthesis: 1, 3
- 1 2 Propanediol Catabolism: 1, 0
- Alternate Carbon and Nitrogen source, Amines and Polyamines Metabolism: 1, 0
- Cellulose Metabolism: 1, 0
- Other Amino Acid Metabolism: 1, 2
- Pyrimidine metabolism: 1, 0
- UTP/CTP de novo Synthesis: 1, 0
- Tetrahydrobiopterin: 1, 0
- Valine, leucine and isoleucine degradation: 1, 0
- Fatty acid activation: 1, 1
- Fatty acid synthesis: 1, 0
- Wood Ljungadhl Pathway: 1, 1
- Energy Metabolism: 1, 0
- Iron uptake and metabolism: 1, 3
- Membrane bioenergetics: 1, 1
- Glyoxylate Metabolism: 1, 1
- Calvin cycle/Pentose phosphate pathway: 1, 1
- Glutathione metabolism: 1, 2
- Butanoate metabolism: 1, 2
- Citrate cycle (TCA cycle): 1, 1
- Respiratory chain: 1, 1
- Starch and sucrose metabolism: 1, 1
- Nucleotide Metabolism: 1, 1
- Polyprenyl Metabolism: 1, 1
- Inositol phosphate metabolism: 1, 0
- Inositol Metabolism: 1, 1
- Propanoate metabolism: 1, 1
- Other: 1, 0
- Nitrite metabolism: 1, 1
- Aromatic Acid Breakdown: 1, 5
- Homogentisate Pathway: 1, 1
- Redox Metabolism: 1, 0
- Vitamin B6 metabolism: 1, 1
- Raffinose Metabolism: 1, 1
- Alternate Carbon source: 1, 0
- Oxidoreduction of electron transfer metabolites: 1, 1
- FUM transport: 1, 2
- Lipopolysaccharide biosynthesis: 1, 1
- Cofactor and Prosthetic Group Metabolism: 1, 3
- Tryptophan metabolism: 1, 1
- Aminosugar metabolism: 1, 1

Biomass reaction Biomass reaction: 0.000215957 10-Formyltetrahydrofolate + 0.497466 L-Alanine + 0.000215957 S-Adenosyl-L-methionine + 0.286451 L-Arginine + 0.233442 L-Asparagine + 0.233442 L-Aspartate + 52.4155 ATP + 0.00504062 Calcium + 0.00504062 Chloride + 0.000557809 Coenzyme A + 9.68419e-05 Co2+ + 0.129292 CTP + 0.000686609 Cu2+ + 0.0886878 L-Cysteine + 0.0253397 DATP + 0.0261638 DCTP + 0.0261638 DGTP + 0.0253397 DTTP + 0.000215957 Flavin adenine dinucleotide oxidized + 0.00650293 Fe2+ + 0.00756142 Fe3+ + 0.254849 L-Glutamine + 0.254849 L-Glutamate + 0.59329 Glycine + 0.208303 GTP + 47.0666 H2O + 0.0917461 L-Histidine + 0.281354 L-Isoleucine + 0.189029 Potassium + 0.436303 L-Leucine + 0.332324 L-Lysine + 0.148832 L-Methionine + 0.00840103 Magnesium + 0.000215957 5,10-Methylenetetrahydrofolate + 0.000669178 Mn2+ + 9.68419e-05 Menaquinol 8 + 0.00177318 Nicotinamide adenine dinucleotide + 0.000432883 Nicotinamide adenine dinucleotide phosphate + 0.179414 L-Phenylalanine + 0.214074 L-Proline + 0.000215957 Pyridoxal 5'-phosphate + 0.000215957 Riboflavin + 0.208977 L-Serine + 0.004201 Sulfate + 0.000215957 5,6,7,8-Tetrahydrofolate + 0.000215957 Thiamine diphosphate + 0.245675 L-Threonine + 0.0550478 L-Tryptophan + 0.133541 L-Tyrosine + 0.0968419 Undecaprenyl-diphospho-N-acetylmuramoyl-(N-acetylglucosamine)-L-ala-D-glu-meso-2,6-diaminopimeloyl-D-ala-D-ala + 0.139553 UTP + 0.409798 L-Valine + 0.000330231 Zinc => 52.2462 ADP + 52.2462 H+ + 52.242 Phosphate + 0.749462 Diphosphate